A KEGG organism pathway
Organism: Cupriavidus oxalaticus (Prokaryotes > Bacteria > Betaproteobacteria > Cupriavidus)
Derived from the reference map by orthology, which does not show that the pathway is active here.

## Reaction sequence 1
1) Phosphoenolpyruvate + D-Erythrose 4-phosphate => 2-Dehydro-3-deoxy-D-arabino-heptonate 7-phosphate. Phosphoenolpyruvate + D-Erythrose 4-phosphate + H2O <=> 2-Dehydro-3-deoxy-D-arabino-heptonate 7-phosphate + Orthophosphate (R01826, EC 2.5.1.54). Catalysed by 3-deoxy-7-phosphoheptulonate synthase: aroG (E0W60_15860), E0W60_05050.
2) 2-Dehydro-3-deoxy-D-arabino-heptonate 7-phosphate => 3-Dehydroquinate. 2-Dehydro-3-deoxy-D-arabino-heptonate 7-phosphate <=> 3-Dehydroquinate + Orthophosphate (R03083, EC 4.2.3.4). Catalysed by 3-dehydroquinate synthase: E0W60_26330.
3) 3-Dehydroquinate <=> 3-Dehydroshikimate. 3-Dehydroquinate <=> 3-Dehydroshikimate + H2O (R03084, EC 4.2.1.10). Catalysed by 3-dehydroquinate dehydratase II: aroQ (E0W60_02865), aroQ (E0W60_24935).
4) 3-Dehydroshikimate <=> Shikimate. Shikimate + NADP+ <=> 3-Dehydroshikimate + NADPH + H+ (R02413, EC 1.1.1.25). Catalysed by shikimate dehydrogenase: E0W60_19815, E0W60_24890.
5) Shikimate => Shikimate 3-phosphate. ATP + Shikimate <=> ADP + Shikimate 3-phosphate (R02412, EC 2.7.1.71). Catalysed by shikimate kinase: E0W60_26335.
6) Shikimate 3-phosphate <=> 5-O-(1-Carboxyvinyl)-3-phosphoshikimate. Phosphoenolpyruvate + Shikimate 3-phosphate <=> Orthophosphate + 5-O-(1-Carboxyvinyl)-3-phosphoshikimate (R03460, EC 2.5.1.19). Catalysed by 3-phosphoshikimate 1-carboxyvinyltransferase: aroA (E0W60_14475).
7) 5-O-(1-Carboxyvinyl)-3-phosphoshikimate => Chorismate. 5-O-(1-Carboxyvinyl)-3-phosphoshikimate <=> Chorismate + Orthophosphate (R01714, EC 4.2.3.5). Catalysed by chorismate synthase: E0W60_16565.

## Reaction sequence 2
1) Chorismate => Anthranilate. Chorismate + Ammonia <=> Anthranilate + Pyruvate + H2O (R00985, EC 4.1.3.27). Catalysed by anthranilate synthase component I: E0W60_25650; anthranilate synthase component II: E0W60_25655. Alternatively: Chorismate + L-Glutamine <=> Anthranilate + Pyruvate + L-Glutamate (R00986, EC 4.1.3.27). Catalysed by anthranilate synthase component I: E0W60_25650; anthranilate synthase component II: E0W60_25655.
2) Anthranilate <=> N-(5-Phospho-D-ribosyl)anthranilate. N-(5-Phospho-D-ribosyl)anthranilate + Diphosphate <=> Anthranilate + 5-Phospho-alpha-D-ribose 1-diphosphate (R01073, EC 2.4.2.18). Catalysed by anthranilate phosphoribosyltransferase: trpD (E0W60_25660).
3) N-(5-Phospho-D-ribosyl)anthranilate <=> 1-(2-Carboxyphenylamino)-1-deoxy-D-ribulose 5-phosphate (R03509, EC 5.3.1.24). Catalysed by phosphoribosylanthranilate isomerase: E0W60_22400.
4) 1-(2-Carboxyphenylamino)-1-deoxy-D-ribulose 5-phosphate <=> Indoleglycerol phosphate. 1-(2-Carboxyphenylamino)-1-deoxy-D-ribulose 5-phosphate <=> Indoleglycerol phosphate + CO2 + H2O (R03508, EC 4.1.1.48). Catalysed by indole-3-glycerol phosphate synthase: trpC (E0W60_25665).
5) Indoleglycerol phosphate <=> L-Tryptophan. L-Serine + Indoleglycerol phosphate <=> L-Tryptophan + D-Glyceraldehyde 3-phosphate + H2O (R02722, EC 4.2.1.20). Catalysed by tryptophan synthase alpha chain: E0W60_22385; tryptophan synthase beta chain: trpB (E0W60_22395).

## Reaction sequence 3
1) Chorismate <=> Prephenate (R01715, EC 5.4.99.5). Catalysed by chorismate mutase / prephenate dehydratase: pheA (E0W60_14460).
2) Prephenate => Phenylpyruvate. Prephenate <=> Phenylpyruvate + H2O + CO2 (R01373, EC 4.2.1.51). Catalysed by chorismate mutase / prephenate dehydratase: pheA.
3) Phenylpyruvate <=> L-Phenylalanine. L-Phenylalanine + 2-Oxoglutarate <=> Phenylpyruvate + L-Glutamate (R00694, EC 2.6.1.1, 2.6.1.57, 2.6.1.9). Catalysed by aspartate aminotransferase: E0W60_35225; histidinol-phosphate aminotransferase: E0W60_26235, E0W60_14465; aromatic-amino-acid transaminase: E0W60_16005, E0W60_10325.

## Reaction sequence 4
1) Chorismate <=> Prephenate. Reaction R01715 (pheA), as in step 1 of reaction sequence 3.
2) Prephenate <=> 3-(4-Hydroxyphenyl)pyruvate. Prephenate + NAD+ <=> 3-(4-Hydroxyphenyl)pyruvate + CO2 + NADH + H+ (R01728, EC 1.3.1.12). Catalysed by prephenate dehydrogenase: E0W60_14470.
3) 3-(4-Hydroxyphenyl)pyruvate <=> L-Tyrosine. L-Tyrosine + 2-Oxoglutarate <=> 3-(4-Hydroxyphenyl)pyruvate + L-Glutamate (R00734, EC 2.6.1.1, 2.6.1.57, 2.6.1.9). Catalysed by aspartate aminotransferase: E0W60_35225; histidinol-phosphate aminotransferase: E0W60_26235, E0W60_14465; aromatic-amino-acid transaminase: E0W60_16005, E0W60_10325.

## Further reactions
  Prephenate => L-Arogenate. Oxaloacetate + L-Arogenate <=> L-Aspartate + Prephenate (R01731, EC 2.6.1.57). Catalysed by aromatic-amino-acid transaminase: E0W60_16005, E0W60_10325.
  L-Arogenate => L-Phenylalanine. L-Arogenate <=> L-Phenylalanine + H2O + CO2 (R00691, EC 4.2.1.51). Catalysed by chorismate mutase / prephenate dehydratase: pheA.
  3-Dehydroshikimate => 3,4-Dihydroxybenzoate. 3-Dehydroshikimate <=> 3,4-Dihydroxybenzoate + H2O (R01627, EC 4.2.1.118). Catalysed by 3-dehydroshikimate dehydratase: E0W60_02850.
  Indoleglycerol phosphate <=> Indole. Indoleglycerol phosphate <=> Indole + D-Glyceraldehyde 3-phosphate (R02340, EC 4.2.1.20). Catalysed by tryptophan synthase alpha chain: E0W60_22385; tryptophan synthase beta chain: trpB.
  Indole => L-Tryptophan. L-Serine + Indole <=> L-Tryptophan + H2O (R00674, EC 4.2.1.20). Catalysed by tryptophan synthase alpha chain: E0W60_22385; tryptophan synthase beta chain: trpB.
  L-Phenylalanine => L-Tyrosine. Tetrahydrobiopterin + L-Phenylalanine + Oxygen <=> Dihydrobiopterin + L-Tyrosine + H2O (R01795, EC 1.14.16.1). Catalysed by phenylalanine-4-hydroxylase: E0W60_27555.

This pathway is Phenylalanine, tyrosine and tryptophan biosynthesis - Cupriavidus oxalaticus.
KEGG pathway cox00400
Class: Metabolism > Amino acid metabolism

## Modules complete in this genome
  Shikimate pathway, phosphoenolpyruvate + erythrose-4P => chorismate (M00022)
  Tryptophan biosynthesis, chorismate => tryptophan (M00023)
  Phenylalanine biosynthesis, chorismate => phenylpyruvate => phenylalanine (M00024)
  Tyrosine biosynthesis, chorismate => HPP => tyrosine (M00025)
